# RNA biosynthesis > RNA polymerase II-dependent transcription > transcription elongation > PAF1C transcription initiation and elongation complex > component ELF7/PAF1

Organism: Triticum dicoccoides
Source: MapMan bin assignment (PLAZA 5.0)

Genes assigned to this bin (4):
- TRIDC3BG001550
- TRIDC7AG041660
- TRIDC3AG002080
- TRIDC7BG033060

Identifier: 15.3.5.1.1
Parent bin: RNA biosynthesis > RNA polymerase II-dependent transcription > transcription elongation > PAF1C transcription initiation and elongation complex
